A KEGG organism pathway
Organism: Parageobacillus sp. KH3-4 (Prokaryotes > Bacteria > Bacilli > Parageobacillus)
Derived from the reference map by orthology, which does not show that the pathway is active here.

Reaction sequence 1 (genes listed for only part of it)
(1) CO2 + D-Ribulose 1,5-bisphosphate => 3-Phospho-D-glycerate. Reaction R00024. No gene is listed for this step.
(2) 3-Phospho-D-glycerate => 3-Phospho-D-glyceroyl phosphate. ATP + 3-Phospho-D-glycerate <=> ADP + 3-Phospho-D-glyceroyl phosphate (R01512, EC 2.7.2.3). Catalysed by phosphoglycerate kinase: pgk (PspKH34_04080).
(3) 3-Phospho-D-glyceroyl phosphate => D-Glyceraldehyde 3-phosphate. D-Glyceraldehyde 3-phosphate + Orthophosphate + NAD+ <=> 3-Phospho-D-glyceroyl phosphate + NADH + H+ (R01061, EC 1.2.1.12, 1.2.1.59). Catalysed by glyceraldehyde 3-phosphate dehydrogenase (phosphorylating): gapA (PspKH34_04070); glyceraldehyde-3-phosphate dehydrogenase (NAD(P)+) (phosphorylating): gapB (PspKH34_07480). Alternatively: D-Glyceraldehyde 3-phosphate + Orthophosphate + NADP+ <=> 3-Phospho-D-glyceroyl phosphate + NADPH + H+ (R01063, EC 1.2.1.59). Catalysed by glyceraldehyde-3-phosphate dehydrogenase (NAD(P)+) (phosphorylating): gapB.
(4) D-Glyceraldehyde 3-phosphate <=> Glycerone phosphate (R01015, EC 5.3.1.1). Catalysed by triosephosphate isomerase (TIM): tpiA (PspKH34_04090).
(5) D-Glyceraldehyde 3-phosphate + Glycerone phosphate => D-Fructose 1,6-bisphosphate. D-Fructose 1,6-bisphosphate <=> Glycerone phosphate + D-Glyceraldehyde 3-phosphate (R01068, EC 4.1.2.13). Catalysed by fructose-bisphosphate aldolase, class II: PspKH34_20840, PspKH34_36990.
(6) D-Fructose 1,6-bisphosphate => D-Fructose 6-phosphate. D-Fructose 1,6-bisphosphate + H2O <=> D-Fructose 6-phosphate + Orthophosphate (R00762, EC 3.1.3.11). Catalysed by fructose-1,6-bisphosphatase II: PspKH34_36960.
(7) D-Fructose 6-phosphate + D-Glyceraldehyde 3-phosphate <=> D-Erythrose 4-phosphate + D-Xylulose 5-phosphate (R01067, EC 2.2.1.1). Catalysed by transketolase: tkt (PspKH34_24740).
(8) D-Erythrose 4-phosphate + Glycerone phosphate => Sedoheptulose 1,7-bisphosphate. Sedoheptulose 1,7-bisphosphate <=> Glycerone phosphate + D-Erythrose 4-phosphate (R01829, EC 4.1.2.13). Catalysed by fructose-bisphosphate aldolase, class II: PspKH34_20840, PspKH34_36990.
(9) From the product of step 7: D-Erythrose 4-phosphate + D-Fructose 6-phosphate => Sedoheptulose 7-phosphate + D-Glyceraldehyde 3-phosphate. Sedoheptulose 7-phosphate + D-Glyceraldehyde 3-phosphate <=> D-Erythrose 4-phosphate + D-Fructose 6-phosphate (R08575, EC 2.2.1.2). Catalysed by transaldolase: tal (PspKH34_36980).
(10) From the product of step 8: Sedoheptulose 1,7-bisphosphate => Sedoheptulose 7-phosphate. Reaction R01845. No gene is listed for this step.
(11) Sedoheptulose 7-phosphate + D-Glyceraldehyde 3-phosphate <=> D-Ribose 5-phosphate + D-Xylulose 5-phosphate (R01641, EC 2.2.1.1). Catalysed by transketolase: tkt.
(12) D-Ribose 5-phosphate <=> D-Ribulose 5-phosphate (R01056, EC 5.3.1.6). Catalysed by ribose 5-phosphate isomerase B: ywlF (PspKH34_36790).
(13) From the product of step 11: D-Xylulose 5-phosphate => D-Ribulose 5-phosphate. D-Ribulose 5-phosphate <=> D-Xylulose 5-phosphate (R01529, EC 5.1.3.1). Catalysed by ribulose-phosphate 3-epimerase: rpe (PspKH34_26530).
(14) D-Ribulose 5-phosphate => D-Ribulose 1,5-bisphosphate. Reaction R01523. No gene is listed for this step.

Further reactions
Oxaloacetate => (S)-Malate. (S)-Malate + NAD+ <=> Oxaloacetate + NADH + H+ (R00342, EC 1.1.1.37). Catalysed by malate dehydrogenase: mdh (PspKH34_07410).
Oxaloacetate => Phosphoenolpyruvate. ATP + Oxaloacetate <=> ADP + Phosphoenolpyruvate + CO2 (R00341, EC 4.1.1.49). Catalysed by phosphoenolpyruvate carboxykinase (ATP): pckA (PspKH34_06490).

This pathway is Carbon fixation in photosynthetic organisms - Parageobacillus sp. KH3-4.
KEGG pathway parg00710
Class: Metabolism > Energy metabolism
